Organism: Perkinsus olseni. Proteins placed by automatic annotation (unreviewed entries).

Sub-pathway: 5-amino-1-(5-phospho-D-ribosyl)imidazole-4-carboxamide from 5-amino-1-(5-phospho-D-ribosyl)imidazole-4-carboxylate
Step 2 of 2: adenylosuccinate lyase (EC 4.3.2.2). Genes: FOZ63_030509 (A0A7J6R0X4), FOZ63_017203 (A0A7J6TES5)
  N(6)-(1,2-dicarboxyethyl)-AMP = fumarate + AMP [RHEA:16853]
  (2S)-2-[5-amino-1-(5-phospho-beta-D-ribosyl)imidazole-4-carboxamido]succinate = 5-amino-1-(5-phospho-beta-D-ribosyl)imidazole-4-carboxamide + fumarate [RHEA:23920]

Not placed at a step:
Other members. Genes: FOZ63_002305 (A0A7J6PWA8), FOZ63_014215 (A0A7J6QW12), FOZ63_019663 (A0A7J6RPA4), FOZ63_003158 (A0A7J6TL93)

Pathway: IMP biosynthesis via de novo pathway (purine metabolism) in Perkinsus olseni.
